phytyl diphosphate biosynthesis

Organism: Amaranthus hypochondriacus
Source: AhypochondriacusCyc enzyme list, placed on PMN pathways by enzyme name (computationally predicted pathway/genome database)

Steps:
1. geranylgeranyl diphosphate + NADPH + H+ => dihydrogeranylgeranyl diphosphate + NADP+ (EC 1.3.1; RXN-7658)
   enzyme: geranylgeranyl diphosphate reductase, encoded by AH013881, AH002832
2. dihydrogeranylgeranyl diphosphate + NADPH + H+ => tetrahydrogeranylgeranyl diphosphate + NADP+ (EC 1.3.1; RXN-7659)
   enzyme: dihydrogeranylgeranyl diphosphate reductase, encoded by AH013881, AH002832
3. tetrahydrogeranylgeranyl diphosphate + NADPH + H+ => phytyl diphosphate + NADP+ (EC 1.3.1; RXN-7660)
   enzyme: tetrahydrogeranylgeranyl diphosphate reductase, encoded by AH013881, AH002832

Genes (2): AH013881, AH002832

Identifier: PWY-5063
Synonyms: phytyl pyrophosphate biosynthesis; phytyl-PP biosynthesis
Pathway class: Phytyl Diphosphate Biosynthesis
Part of: superpathway of phylloquinol biosynthesis
Linked pathways: phytyl diphosphate -> chlorophyll a biosynthesis I -> vitamin E biosynthesis (tocopherols) -> phylloquinol biosynthesis
Evidence in the reference record: author statement, computational
References: PMID 15568974

Summary (from the reference record of this pathway):
General information: The phytyl chain is an essential component in the structure of the diverse group of prenyllipids such as chlorophylls, tocopherols and phylloquinone [PMID 9492312]. The phytyl chain allows for the insertion of those compounds into the hydrophobic core of membranes such as the plastid membrane of chloroplasts and etioplasts. Two date, in the case of the formation of chlorophylls, two pathways of prenylation have been considered: a) the first concerns the prenylation of chlorophyllide a with geranylgeranyl diphosphate (GGPP) to form geranylgeranyl-chlorophyllide a, this latter being then converted through several successive steps of reduction to form chlorophyll a (see chlorophyll a biosynthesis II), and b) the second first converts geranylgeranyl diphosphate to phytyl diphosphate (phyPP, this pathway), this latter compound being prenylated to chlorophyllide a to form chlorophyll a. The former route was detected in plant etioplasts [PMID 7408876], whilst the second was reported in chloroplasts (where tocopherol [PMID 7447462] and phylloquinone [PMID 7274213] also appear to be using route of prenylation using preformed phyPP). Enzyme information: In Arabidopsis thaliana a multifunctional enzyme was shown to be able to catalyze the multiple reduction steps in both routes: GGPP to phyPP as well as GG-chlorophyllide a to chlorophyll a [PMID 9492312].
